A KEGG organism pathway
Organism: Carlito syrichta (Philippine tarsier) (Eukaryotes > Animals > Mammals > Primates)
The steps and any description are KEGG's general ones. This genome's genes are matched to them by orthology.

[Interactions and regulation (reference wiring, genes placed by orthology)]
  Angiotensin (1-7) activates MAS1.
  Alamandine activates MRGPRD.
  REN activates ATP6AP2.
  Angiotensin II activates AGTR2 and AGTR1.
  Angiotensin A activates AGTR2 and AGTR1.
  Angiotensin IV activates LNPEP.
  Angiotensin III activates AGTR2 and AGTR1.

[Genes]
  LNPEP (103257321): leucyl-cystinyl aminopeptidase isoform X1 [K01257; EC 3.4.11.3]
  103265660: angiotensin-converting enzyme [K01283; EC 3.4.15.1]
  PRCP (103260473): lysosomal Pro-X carboxypeptidase [K01285; EC 3.4.16.2]
  103268298: cathepsin G-like [K01319; EC 3.4.21.20]
  PREP (103269480): prolyl endopeptidase [K01322; EC 3.4.21.26]
  103274723: kallikrein-1 [K01325; EC 3.4.21.35]
  103274726: kallikrein-2-like [K01325; EC 3.4.21.35]
  CMA1 (103273140): chymase isoform X1 [K01329; EC 3.4.21.39]
  REN (103274411): renin [K01380; EC 3.4.23.15]
  MME (103261931): neprilysin [K01389; EC 3.4.24.11]
  THOP1 (103265974): thimet oligopeptidase [K01392; EC 3.4.24.15]
  103251182: LOW QUALITY PROTEIN: neurolysin, mitochondrial-like [K01393; EC 3.4.24.16]
  AGTR1 (103275580): type-1 angiotensin II receptor [K04166]
  AGTR2 (103257973): angiotensin II receptor type 2 [K04167]
  MAS1 (103276921): proto-oncogene Mas [K04303]
  MRGPRD (103271815): Mas-related G protein-coupled receptor member D [K08392]
  CPA3 (103275576): mast cell carboxypeptidase A [K08780; EC 3.4.17.1]
  ACE2 (103267011): angiotensin-converting enzyme 2 [K09708; EC 3.4.17.23]
  AGT (103276903): angiotensinogen [K09821]
  ANPEP (103273198): aminopeptidase N [K11140; EC 3.4.11.2]
  ENPEP (103263551): glutamyl aminopeptidase [K11141; EC 3.4.11.7]
  CTSA (103260268): lysosomal protective protein isoform X1 [K13289; EC 3.4.16.5]
  ATP6AP2 (103258204): renin receptor [K19514]

Name of this pathway: Renin-angiotensin system - Carlito syrichta (Philippine tarsier)
KEGG pathway csyr04614
Class: Organismal Systems > Endocrine system
